L-isoleucine biosynthesis in Paenibacillus thalictri

Class: Amino-acid biosynthesis. Proteins placed by automatic annotation (unreviewed entries).

Sub-pathway: 2-oxobutanoate from L-threonine
Step 1 of 1: threonine ammonia-lyase (EC 4.3.1.19). Genes: ilvA (EYB31_02105, A0A4Q9DXF6)
  L-threonine = 2-oxobutanoate + NH4(+) [RHEA:22108]

Sub-pathway: 2-oxobutanoate from pyruvate
Step 1 of 3: (R)-citramalate synthase (EC 2.3.3.21). Genes: EYB31_04415 (A0A4Q9DZQ5)
  pyruvate + acetyl-CoA + H2O = (3R)-citramalate + CoA + H(+) [RHEA:19045]

Sub-pathway: L-isoleucine from 2-oxobutanoate
Step 1 of 4: acetolactate synthase (EC 2.2.1.6). Genes: ilvB (EYB31_36145, A0A4Q9DDN8), ilvN (EYB31_36140, A0A4Q9DFV8), ilvN (EYB31_24655, A0A4Q9DM31), ilvB (EYB31_24660, A0A4Q9DNP8)
  2 pyruvate + H(+) = (2S)-2-acetolactate + CO2 [RHEA:25249]
Step 2 of 4: ketol-acid reductoisomerase (NADP(+)) (EC 1.1.1.86); ketol-acid reductoisomerase [NAD(P)(+)] (EC 1.1.1.383). Genes: ilvC (EYB31_36135, A0A4V2J325)
  (2R)-2,3-dihydroxy-3-methylbutanoate + NADP(+) = (2S)-2-acetolactate + NADPH + H(+) [RHEA:22068]
  (2R,3R)-2,3-dihydroxy-3-methylpentanoate + NADP(+) = (S)-2-ethyl-2-hydroxy-3-oxobutanoate + NADPH + H(+) [RHEA:13493]
Step 3 of 4: dihydroxy-acid dehydratase (EC 4.2.1.9). Genes: ilvD (EYB31_34060, A0A4Q9DH63), ilvD (EYB31_07195, A0A4Q9DW29)
  (2R,3R)-2,3-dihydroxy-3-methylpentanoate = (S)-3-methyl-2-oxopentanoate + H2O [RHEA:27694]
  (2R)-2,3-dihydroxy-3-methylbutanoate = 3-methyl-2-oxobutanoate + H2O [RHEA:24809]
Step 4 of 4: branched-chain-amino-acid transaminase (EC 2.6.1.42). Genes: EYB31_04405 (A0A4Q9E192)
  L-isoleucine + 2-oxoglutarate = (S)-3-methyl-2-oxopentanoate + L-glutamate [RHEA:24801]
  L-valine + 2-oxoglutarate = 3-methyl-2-oxobutanoate + L-glutamate [RHEA:24813]
  L-leucine + 2-oxoglutarate = 4-methyl-2-oxopentanoate + L-glutamate [RHEA:18321]
